EMBL GEMs Magnetospirillum moscoviense BB 1: Transport, Inner Membrane
Organism: Magnetospirillum moscoviense BB 1
113 reactions and 45 genes.
The model file names no subsystems; reactions are grouped by the subsystem or pathway that their identifiers have in BiGG, VMH, KEGG or MetaCyc, so a group may be only a fragment of its pathway.

reaction | equation | compartment | EC | gene rule | PMID
12DGR120tipp: 1,2 diacylglycerol transport via flipping (periplasm to cytoplasm, n-C12:0) | 1,2-Diacyl-sn-glycerol (didodecanoyl, n-C12:0) [periplasm] => 1,2-Diacyl-sn-glycerol (didodecanoyl, n-C12:0) [cytosol] | several | - | - | -
12DGR140tipp: 1,2 diacylglycerol transport via flipping (periplasm to cytoplasm, n-C14:0) | 1,2-Diacyl-sn-glycerol (ditetradecanoyl, n-C14:0) [periplasm] => 1,2-Diacyl-sn-glycerol (ditetradecanoyl, n-C14:0) [cytosol] | several | - | - | -
12DGR141tipp: 1,2 diacylglycerol transport via flipping (periplasm to cytoplasm, n-C14:1) | 1,2-Diacyl-sn-glycerol (ditetradec-7-enoyl, n-C14:1) [periplasm] => 1,2-Diacyl-sn-glycerol (ditetradec-7-enoyl, n-C14:1) [cytosol] | several | - | - | -
12DGR161tipp: 1,2 diacylglycerol transport via flipping (periplasm to cytoplasm, n-C16:1) | 1,2-Diacyl-sn-glycerol (dihexadec-9-enoyl, n-C16:1) [periplasm] => 1,2-Diacyl-sn-glycerol (dihexadec-9-enoyl, n-C16:1) [cytosol] | several | - | - | -
12DGR180tipp: 1,2 diacylglycerol transport via flipping (periplasm to cytoplasm, n-C18:0) | 1,2-Diacyl-sn-glycerol (dioctadecanoyl, n-C18:0) [periplasm] => 1,2-Diacyl-sn-glycerol (dioctadecanoyl, n-C18:0) [cytosol] | several | - | - | -
12DGR181tipp: 1,2 diacylglycerol transport via flipping (periplasm to cytoplasm, n-C18:1) | 1,2-Diacyl-sn-glycerol (dioctadec-11-enoyl, n-C18:1) [periplasm] => 1,2-Diacyl-sn-glycerol (dioctadec-11-enoyl, n-C18:1) [cytosol] | several | - | - | -
2AGPE120tipp: 2-Acyl-sn-glycero-3-phosphoethanolamine (n-C12:0) transporter via facilitated diffusion (periplasm) | 2-Acyl-sn-glycero-3-phosphoethanolamine (n-C12:0) [periplasm] => 2-Acyl-sn-glycero-3-phosphoethanolamine (n-C12:0) [cytosol] | several | - | - | -
2AGPE140tipp: 2-Acyl-sn-glycero-3-phosphoethanolamine (n-C14:0) transporter via facilitated diffusion (periplasm) | 2-Acyl-sn-glycero-3-phosphoethanolamine (n-C14:0) [periplasm] => 2-Acyl-sn-glycero-3-phosphoethanolamine (n-C14:0) [cytosol] | several | - | - | -
2AGPE141tipp: 2-Acyl-sn-glycero-3-phosphoethanolamine (n-C14:1) transporter via facilitated diffusion (periplasm) | 2-Acyl-sn-glycero-3-phosphoethanolamine (n-C14:1) [periplasm] => 2-Acyl-sn-glycero-3-phosphoethanolamine (n-C14:1) [cytosol] | several | - | - | -
2AGPE160tipp: 2-Acyl-sn-glycero-3-phosphoethanolamine (n-C16:0) transporter via facilitated diffusion (periplasm) | 2-Acyl-sn-glycero-3-phosphoethanolamine (n-C16:0) [periplasm] => 2-Acyl-sn-glycero-3-phosphoethanolamine (n-C16:0) [cytosol] | several | - | - | -
2AGPE161tipp: 2-Acyl-sn-glycero-3-phosphoethanolamine (n-C16:1) transporter via facilitated diffusion (periplasm) | 2-Acyl-sn-glycero-3-phosphoethanolamine (n-C16:1) [periplasm] => 2-Acyl-sn-glycero-3-phosphoethanolamine (n-C16:1) [cytosol] | several | - | - | -
2AGPE180tipp: 2-Acyl-sn-glycero-3-phosphoethanolamine (n-C18:0) transporter via facilitated diffusion (periplasm) | 2-Acyl-sn-glycero-3-phosphoethanolamine (n-C18:0) [periplasm] => 2-Acyl-sn-glycero-3-phosphoethanolamine (n-C18:0) [cytosol] | several | - | - | -
2AGPE181tipp: 2-Acyl-sn-glycero-3-phosphoethanolamine (n-C18:1) transporter via facilitated diffusion (periplasm) | 2-Acyl-sn-glycero-3-phosphoethanolamine (n-C18:1) [periplasm] => 2-Acyl-sn-glycero-3-phosphoethanolamine (n-C18:1) [cytosol] | several | - | - | -
2AGPG120tipp: 2-Acyl-sn-glycero-3-phosphoglycerol (n-C12:0) transporter via facilitated diffusion (periplasm) | 2-Acyl-sn-glycero-3-phosphoglycerol (n-C12:0) [periplasm] => 2-Acyl-sn-glycero-3-phosphoglycerol (n-C12:0) [cytosol] | several | - | - | -
2AGPG140tipp: 2-Acyl-sn-glycero-3-phosphoglycerol (n-C14:0) transporter via facilitated diffusion (periplasm) | 2-Acyl-sn-glycero-3-phosphoglycerol (n-C14:0) [periplasm] => 2-Acyl-sn-glycero-3-phosphoglycerol (n-C14:0) [cytosol] | several | - | - | -
2AGPG141tipp: 2-Acyl-sn-glycero-3-phosphoglycerol (n-C14:1) transporter via facilitated diffusion (periplasm) | 2-Acyl-sn-glycero-3-phosphoglycerol (n-C14:1) [periplasm] => 2-Acyl-sn-glycero-3-phosphoglycerol (n-C14:1) [cytosol] | several | - | - | -
2AGPG160tipp: 2-Acyl-sn-glycero-3-phosphoglycerol (n-C16:0) transporter via facilitated diffusion (periplasm) | 2-Acyl-sn-glycero-3-phosphoglycerol (n-C16:0) [periplasm] => 2-Acyl-sn-glycero-3-phosphoglycerol (n-C16:0) [cytosol] | several | - | - | -
2AGPG161tipp: 2-Acyl-sn-glycero-3-phosphoglycerol (n-C16:1) transporter via facilitated diffusion (periplasm) | 2-Acyl-sn-glycero-3-phosphoglycerol (n-C16:1) [periplasm] => 2-Acyl-sn-glycero-3-phosphoglycerol (n-C16:1) [cytosol] | several | - | - | -
2AGPG180tipp: 2-Acyl-sn-glycero-3-phosphoglycerol (n-C18:0) transporter via facilitated diffusion (periplasm) | 2-Acyl-sn-glycero-3-phosphoglycerol (n-C18:0) [periplasm] => 2-Acyl-sn-glycero-3-phosphoglycerol (n-C18:0) [cytosol] | several | - | - | -
2AGPG181tipp: 2-Acyl-sn-glycero-3-phosphoglycerol (n-C18:1) transporter via facilitated diffusion (periplasm) | 2-Acyl-sn-glycero-3-phosphoglycerol (n-C18:1) [periplasm] => 2-Acyl-sn-glycero-3-phosphoglycerol (n-C18:1) [cytosol] | several | - | - | -
2PGt6pp: D Glycerate 2 phosphate phosphate antiporter periplasm | Phosphate [cytosol] + D-Glycerate 2-phosphate [periplasm] => D-Glycerate 2-phosphate [cytosol] + Phosphate [periplasm] | several | - | - | -
3PGt6pp: 3 Phospho D glycerate phosphate antiporter periplasm | Phosphate [cytosol] + 3-Phospho-D-glycerate [periplasm] => 3-Phospho-D-glycerate [cytosol] + Phosphate [periplasm] | several | - | - | -
4HOXPACt2pp: 4 hydroxyphenylacetate transport in via proton symport periplasm | H+ [periplasm] + 4-Hydroxyphenylacetate [periplasm] => H+ [cytosol] + 4-Hydroxyphenylacetate [cytosol] | several | - | WP_068497275.1 or WP_068501560.1 | -
4HTHRtrpp: 4-hydroxy-L-threonine transport | H+ [periplasm] + 4-Hydroxy-L-threonine [periplasm] <=> 4-Hydroxy-L-threonine [cytosol] + H+ [cytosol] | several | - | - | -
ACONCtupp: Cisaconitate transport periplasm | Cis-Aconitate [periplasm] => Cis-Aconitate [cytosol] | several | - | - | -
ACt2rpp: Acetate reversible transport via proton symport (periplasm) | Acetate [periplasm] + H+ [periplasm] <=> Acetate [cytosol] + H+ [cytosol] | several | - | WP_068501253.1 | -
ACt4pp: Na+/Acetate symport (periplasm) | Acetate [periplasm] + Sodium [periplasm] <=> Acetate [cytosol] + Sodium [cytosol] | several | - | WP_068497167.1 or WP_068501253.1 | -
ALAALAabcpp: D-alanyl-D-alanine (DalaDala) transport via ABC system (periplasm) | ATP [cytosol] + H2O [cytosol] + D-Alanyl-D-alanine [periplasm] => ADP [cytosol] + D-Alanyl-D-alanine [cytosol] + H+ [cytosol] + Phosphate [cytosol] | several | - | - | -
ARGabcpp: L-arginine transport via ABC system (periplasm) | ATP [cytosol] + H2O [cytosol] + L-Arginine [periplasm] => ADP [cytosol] + L-Arginine [cytosol] + H+ [cytosol] + Phosphate [cytosol] | several | 3.6.3.21 | WP_068502464.1 and WP_068502467.1 and WP_068502553.1 and WP_082910979.1 | -
ASO3t4pp: Arsenite transporter via sodium antiport (periplasm) | Arsenite [cytosol] + Sodium [periplasm] => Sodium [cytosol] + Arsenite [periplasm] | several | - | WP_068504727.1 | -
ASPabcpp: L-aspartate transport via ABC system (periplasm) | ATP [cytosol] + H2O [cytosol] + L-Aspartate [periplasm] => ADP [cytosol] + L-Aspartate [cytosol] + H+ [cytosol] + Phosphate [cytosol] | several | 3.6.3.21 | WP_068502464.1 and WP_068502467.1 and WP_068502553.1 and WP_082910979.1 | -
BUTt2rpp: Butyrate transport via proton symport, reversible (periplasm) | Butyrate (n-C4:0) [periplasm] + H+ [periplasm] <=> Butyrate (n-C4:0) [cytosol] + H+ [cytosol] | several | - | WP_068501253.1 | -
BUTt4pp: Butyrate transport via sodium symport (periplasm) | Butyrate (n-C4:0) [periplasm] + Sodium [periplasm] => Butyrate (n-C4:0) [cytosol] + Sodium [cytosol] | several | - | WP_068501253.1 | -
CGLYabcpp: L-Cysteinylglycine (Cys-Gly) transport via ABC system (periplasm) | ATP [cytosol] + H2O [cytosol] + Cys-Gly [periplasm] => ADP [cytosol] + Cys-Gly [cytosol] + H+ [cytosol] + Phosphate [cytosol] | several | - | - | -
CO2tpp: CO2 transporter via diffusion (periplasm) | CO2 [periplasm] <=> CO2 [cytosol] | several | - | none (spontaneous) | -
DALAt2pp: D-alanine transport in via proton symport (periplasm) | D-Alanine [periplasm] + H+ [periplasm] => D-Alanine [cytosol] + H+ [cytosol] | several | - | - | -
DRIBtpp: Deoxy D ribose transport via proton symport periplasm | H+ [periplasm] + Deoxyribose [periplasm] <=> H+ [cytosol] + Deoxyribose [cytosol] | several | - | - | -
DXYLUDtpp: 1-deoxy-d-xyluose transport | H+ [periplasm] + 1-deoxy-D-xylulose [periplasm] => 1-deoxy-D-xylulose [cytosol] + H+ [cytosol] | several | - | - | -
ETOHtrpp: Ethanol reversible transport via diffusion (periplasm) | Ethanol [periplasm] <=> Ethanol [cytosol] | several | - | none (spontaneous) | -
FALDtpp: Formaldehyde transport via diffusion (periplasm) | Formaldehyde [periplasm] <=> Formaldehyde [cytosol] | several | - | none (spontaneous) | -
FE2Gabcpp: Iron (II) transport via ABC system (GTP) (periplasm) | GTP [cytosol] + H2O [cytosol] + Fe2+ [periplasm] => Fe2+ [cytosol] + GDP [cytosol] + H+ [cytosol] + Phosphate [cytosol] | several | - | WP_068496635.1 | -
FE3Gabcpp: Iron (III) transport via ABC system (GTP) (periplasm) | GTP [cytosol] + H2O [cytosol] + Fe3+ [periplasm] => Fe3+ [cytosol] + GDP [cytosol] + H+ [cytosol] + Phosphate [cytosol] | several | - | WP_068496635.1 | -
FEENTER2tpp: Enterochelin transport2 via ABC system periplasm | ATP [cytosol] + Enterochelin [cytosol] + H2O [cytosol] => ADP [cytosol] + H+ [cytosol] + Phosphate [cytosol] + Enterochelin [periplasm] | several | - | WP_082910794.1 | -
FOAMtrpp: Formamide transport | Formamide [cytosol] <=> Formamide [periplasm] | several | - | - | -
G3PGabcpp: Sn-glycerol-3-phosphoglycerol transport via ABC system (periplasm) | ATP [cytosol] + H2O [cytosol] + Glycerophosphoglycerol [periplasm] => ADP [cytosol] + Glycerophosphoglycerol [cytosol] + H+ [cytosol] + Phosphate [cytosol] | several | - | - | -
GLUabcpp: L-glutamate transport via ABC system (periplasm) | ATP [cytosol] + H2O [cytosol] + L-Glutamate [periplasm] => ADP [cytosol] + L-Glutamate [cytosol] + H+ [cytosol] + Phosphate [cytosol] | several | 3.6.3.21 | WP_068502464.1 and WP_068502467.1 and WP_068502553.1 and WP_082910979.1 | -
GLYCLTt2rpp: Glycolate transport via proton symport, reversible (periplasm) | Glycolate [periplasm] + H+ [periplasm] <=> Glycolate [cytosol] + H+ [cytosol] | several | - | - | -
GLYCLTt4pp: Glycolate transport via sodium symport (periplasm) | Glycolate [periplasm] + Sodium [periplasm] => Glycolate [cytosol] + Sodium [cytosol] | several | - | WP_068497167.1 | -
GLYCtpp: Glycerol transport via channel (periplasm) | Glycerol [cytosol] <=> Glycerol [periplasm] | several | - | none (spontaneous) | -
GTHRDabc2pp: Glutathione export via ABC system (cytoplasm to periplasm) | ATP [cytosol] + Reduced glutathione [cytosol] + H2O [cytosol] => ADP [cytosol] + H+ [cytosol] + Phosphate [cytosol] + Reduced glutathione [periplasm] | several | - | WP_068503549.1 | -
H2Otpp: H2O transport via diffusion (periplasm) | H2O [periplasm] <=> H2O [cytosol] | several | - | none (spontaneous) | -
H2tpp: Hydrogen transport diffusion (periplasm) | H2 [periplasm] <=> H2 [cytosol] | several | - | none (spontaneous) | -
HISabcpp: L-histidine transport via ABC system (periplasm) | ATP [cytosol] + H2O [cytosol] + L-Histidine [periplasm] => ADP [cytosol] + H+ [cytosol] + L-Histidine [cytosol] + Phosphate [cytosol] | several | 3.6.3.21 | WP_068502464.1 and WP_068502467.1 and WP_068502553.1 and WP_082910979.1 | -
ICITt_kt: ICITt kt | H+ [periplasm] + Isocitrate [periplasm] <=> H+ [cytosol] + Isocitrate [cytosol] | several | - | - | -
ILEabcpp: L-isoleucine transport via ABC system (periplasm) | ATP [cytosol] + H2O [cytosol] + L-Isoleucine [periplasm] => ADP [cytosol] + H+ [cytosol] + L-Isoleucine [cytosol] + Phosphate [cytosol] | several | - | (WP_068502464.1 and WP_068502467.1 and WP_068502553.1 and WP_082910979.1) or (WP_068497155.1 and WP_068499878.1 and WP_068499883.1 and WP_068499887.1 and WP_068499891.1) or (WP_068502970.1 and WP_068502973.1 and WP_068502974.1 and WP_068502977.1 and WP_068503256.1) | -
K2L4Aabcpp: KDO(2)-lipid IV A transport via ABC system (periplasm) | ATP [cytosol] + H2O [cytosol] + KDO(2)-lipid IV(A) [cytosol] => ADP [cytosol] + H+ [cytosol] + Phosphate [cytosol] + KDO(2)-lipid IV(A) [periplasm] | several | - | WP_068498873.1 or WP_068500597.1 | -
LEUabcpp: L-leucine transport via ABC system (periplasm) | ATP [cytosol] + H2O [cytosol] + L-Leucine [periplasm] => ADP [cytosol] + H+ [cytosol] + L-Leucine [cytosol] + Phosphate [cytosol] | several | - | (WP_068502464.1 and WP_068502467.1 and WP_068502553.1 and WP_082910979.1) or (WP_068497155.1 and WP_068499878.1 and WP_068499883.1 and WP_068499887.1 and WP_068499891.1) or (WP_068502970.1 and WP_068502973.1 and WP_068502974.1 and WP_068502977.1 and WP_068503256.1) | -
MEOHtrpp: Methanol reversible transport via diffusion (periplasm) | Methanol [periplasm] <=> Methanol [cytosol] | several | - | none (spontaneous) | -
METabcpp: L-methionine transport via ABC system (periplasm) | ATP [cytosol] + H2O [cytosol] + L-Methionine [periplasm] => ADP [cytosol] + H+ [cytosol] + L-Methionine [cytosol] + Phosphate [cytosol] | several | - | WP_068502464.1 and WP_068502467.1 and WP_068502553.1 and WP_082910979.1 | -
N2trpp: Nitrogen exchange, diffusion (periplasm) | Nitrogen [periplasm] <=> Nitrogen [cytosol] | several | - | - | -
NH4t4pp: Ammonium transport out via K+ antiport (periplasm) | Potassium [cytosol] + Ammonium [periplasm] => Ammonium [cytosol] + Potassium [periplasm] | several | - | WP_068499175.1 | -
OAAt2_2pp: Oxaloacetate transport via proton symport 2 H  periplasm | 2 H+ [periplasm] + Oxaloacetate [periplasm] => 2 H+ [cytosol] + Oxaloacetate [cytosol] | several | - | - | -
OXFOt4pp: Oxalate:Formate antiporter (periplasm) | Formate [cytosol] + Oxalate [periplasm] <=> Oxalate [cytosol] + Formate [periplasm] | several | - | - | -
PA120abcpp: Phosphatidate transport via ABC system (n-C12:0, periplasm) | ATP [cytosol] + H2O [cytosol] + 1,2-didodecanoyl-sn-glycerol 3-phosphate [cytosol] => ADP [cytosol] + H+ [cytosol] + Phosphate [cytosol] + 1,2-didodecanoyl-sn-glycerol 3-phosphate [periplasm] | several | - | WP_068498873.1 or WP_068500597.1 | -
PA140abcpp: Phosphatidate transport via ABC system (n-C14:0, periplasm) | ATP [cytosol] + H2O [cytosol] + 1,2-ditetradecanoyl-sn-glycerol 3-phosphate [cytosol] => ADP [cytosol] + H+ [cytosol] + Phosphate [cytosol] + 1,2-ditetradecanoyl-sn-glycerol 3-phosphate [periplasm] | several | - | WP_068498873.1 or WP_068500597.1 | -
PA141abcpp: Phosphatidate transport via ABC system (n-C14:1, periplasm) | ATP [cytosol] + H2O [cytosol] + 1,2-ditetradec-7-enoyl-sn-glycerol 3-phosphate [cytosol] => ADP [cytosol] + H+ [cytosol] + Phosphate [cytosol] + 1,2-ditetradec-7-enoyl-sn-glycerol 3-phosphate [periplasm] | several | - | WP_068498873.1 or WP_068500597.1 | -
PA160abcpp: Phosphatidate transport via ABC system (n-C16:0, periplasm) | ATP [cytosol] + H2O [cytosol] + 1,2-dihexadecanoyl-sn-glycerol 3-phosphate [cytosol] => ADP [cytosol] + H+ [cytosol] + Phosphate [cytosol] + 1,2-dihexadecanoyl-sn-glycerol 3-phosphate [periplasm] | several | - | WP_068498873.1 or WP_068500597.1 | -
PA161abcpp: Phosphatidate transport via ABC system (n-C16:1, periplasm) | ATP [cytosol] + H2O [cytosol] + 1,2-dihexadec-9-enoyl-sn-glycerol 3-phosphate [cytosol] => ADP [cytosol] + H+ [cytosol] + Phosphate [cytosol] + 1,2-dihexadec-9-enoyl-sn-glycerol 3-phosphate [periplasm] | several | - | WP_068498873.1 or WP_068500597.1 | -
PA180abcpp: Phosphatidate transport via ABC system (n-C18:0, periplasm) | ATP [cytosol] + H2O [cytosol] + 1,2-dioctadecanoyl-sn-glycerol 3-phosphate [cytosol] => ADP [cytosol] + H+ [cytosol] + Phosphate [cytosol] + 1,2-dioctadecanoyl-sn-glycerol 3-phosphate [periplasm] | several | - | WP_068498873.1 or WP_068500597.1 | -
PA181abcpp: Phosphatidate transport via ABC system (n-C18:1, periplasm) | ATP [cytosol] + H2O [cytosol] + 1,2-dioctadec-11-enoyl-sn-glycerol 3-phosphate [cytosol] => ADP [cytosol] + H+ [cytosol] + Phosphate [cytosol] + 1,2-dioctadec-11-enoyl-sn-glycerol 3-phosphate [periplasm] | several | - | WP_068498873.1 or WP_068500597.1 | -
PACt3: Phenylacetic acid transport via sodium symport MSF | Sodium [periplasm] + Phenylacetic acid [periplasm] <=> Sodium [cytosol] + Phenylacetic acid [cytosol] | several | - | WP_068497167.1 | -
PE120abcpp: Phosphatidylethanolamine transport via ABC system (n-C12:0, periplasm) | ATP [cytosol] + H2O [cytosol] + Phosphatidylethanolamine (didodecanoyl, n-C12:0) [cytosol] => ADP [cytosol] + H+ [cytosol] + Phosphate [cytosol] + Phosphatidylethanolamine (didodecanoyl, n-C12:0) [periplasm] | several | - | WP_068498873.1 or WP_068500597.1 or WP_082910794.1 | -
PE140abcpp: Phosphatidylethanolamine transport via ABC system (n-C14:0, periplasm) | ATP [cytosol] + H2O [cytosol] + Phosphatidylethanolamine (ditetradecanoyl, n-C14:0) [cytosol] => ADP [cytosol] + H+ [cytosol] + Phosphate [cytosol] + Phosphatidylethanolamine (ditetradecanoyl, n-C14:0) [periplasm] | several | - | WP_068498873.1 or WP_068500597.1 | -
PE141abcpp: Phosphatidylethanolamine transport via ABC system (n-C14:1, periplasm) | ATP [cytosol] + H2O [cytosol] + Phosphatidylethanolamine (ditetradec-7-enoyl, n-C14:1) [cytosol] => ADP [cytosol] + H+ [cytosol] + Phosphate [cytosol] + Phosphatidylethanolamine (ditetradec-7-enoyl, n-C14:1) [periplasm] | several | - | WP_068498873.1 or WP_068500597.1 | -
PE160abcpp: Phosphatidylethanolamine transport via ABC system (n-C16:0, periplasm) | ATP [cytosol] + H2O [cytosol] + Phosphatidylethanolamine (dihexadecanoyl, n-C16:0) [cytosol] => ADP [cytosol] + H+ [cytosol] + Phosphate [cytosol] + Phosphatidylethanolamine (dihexadecanoyl, n-C16:0) [periplasm] | several | - | WP_068498873.1 or WP_068500597.1 or WP_082910794.1 | -
PE161abcpp: Phosphatidylethanolamine transport via ABC system (n-C16:1, periplasm) | ATP [cytosol] + H2O [cytosol] + Phosphatidylethanolamine (dihexadec-9enoyl, n-C16:1) [cytosol] => ADP [cytosol] + H+ [cytosol] + Phosphate [cytosol] + Phosphatidylethanolamine (dihexadec-9enoyl, n-C16:1) [periplasm] | several | - | WP_068498873.1 or WP_068500597.1 or WP_082910794.1 | -
PE180abcpp: Phosphatidylethanolamine transport via ABC system (n-C18:0, periplasm) | ATP [cytosol] + H2O [cytosol] + Phosphatidylethanolamine (dioctadecanoyl, n-C18:0) [cytosol] => ADP [cytosol] + H+ [cytosol] + Phosphate [cytosol] + Phosphatidylethanolamine (dioctadecanoyl, n-C18:0) [periplasm] | several | - | WP_068498873.1 or WP_068500597.1 or WP_082910794.1 | -
PE181abcpp: Phosphatidylethanolamine transport via ABC system (n-C18:1, periplasm) | ATP [cytosol] + H2O [cytosol] + Phosphatidylethanolamine (dioctadec-11-enoyl, n-C18:1) [cytosol] => ADP [cytosol] + H+ [cytosol] + Phosphate [cytosol] + Phosphatidylethanolamine (dioctadec-11-enoyl, n-C18:1) [periplasm] | several | - | WP_068498873.1 or WP_068500597.1 or WP_082910794.1 | -
PG120abcpp: Phosphatidylglycerol transport via ABC system (n-C12:0, periplasm) | ATP [cytosol] + H2O [cytosol] + Phosphatidylglycerol (didodecanoyl, n-C12:0) [cytosol] => ADP [cytosol] + H+ [cytosol] + Phosphate [cytosol] + Phosphatidylglycerol (didodecanoyl, n-C12:0) [periplasm] | several | - | WP_068498873.1 or WP_068500597.1 | -
PG140abcpp: Phosphatidylglycerol transport via ABC system (n-C14:0, periplasm) | ATP [cytosol] + H2O [cytosol] + Phosphatidylglycerol (ditetradecanoyl, n-C14:0) [cytosol] => ADP [cytosol] + H+ [cytosol] + Phosphate [cytosol] + Phosphatidylglycerol (ditetradecanoyl, n-C14:0) [periplasm] | several | - | WP_068498873.1 or WP_068500597.1 | -
PG141abcpp: Phosphatidylglycerol transport via ABC system (n-C14:1, periplasm) | ATP [cytosol] + H2O [cytosol] + Phosphatidylglycerol (ditetradec-7-enoyl, n-C14:1) [cytosol] => ADP [cytosol] + H+ [cytosol] + Phosphate [cytosol] + Phosphatidylglycerol (ditetradec-7-enoyl, n-C14:1) [periplasm] | several | - | WP_068498873.1 or WP_068500597.1 | -
PG160abcpp: Phosphatidylglycerol transport via ABC system (n-C16:0, periplasm) | ATP [cytosol] + H2O [cytosol] + Phosphatidylglycerol (dihexadecanoyl, n-C16:0) [cytosol] => ADP [cytosol] + H+ [cytosol] + Phosphate [cytosol] + Phosphatidylglycerol (dihexadecanoyl, n-C16:0) [periplasm] | several | - | WP_068498873.1 or WP_068500597.1 | -
PG161abcpp: Phosphatidylglycerol transport via ABC system (n-C16:1, periplasm) | ATP [cytosol] + H2O [cytosol] + Phosphatidylglycerol (dihexadec-9-enoyl, n-C16:1) [cytosol] => ADP [cytosol] + H+ [cytosol] + Phosphate [cytosol] + Phosphatidylglycerol (dihexadec-9-enoyl, n-C16:1) [periplasm] | several | - | WP_068498873.1 or WP_068500597.1 | -
PG180abcpp: Phosphatidylglycerol transport via ABC system (n-C18:0, periplasm) | ATP [cytosol] + H2O [cytosol] + Phosphatidylglycerol (dioctadecanoyl, n-C18:0) [cytosol] => ADP [cytosol] + H+ [cytosol] + Phosphate [cytosol] + Phosphatidylglycerol (dioctadecanoyl, n-C18:0) [periplasm] | several | - | WP_068498873.1 or WP_068500597.1 | -
PG181abcpp: Phosphatidylglycerol transport via ABC system (n-C18:1, periplasm) | ATP [cytosol] + H2O [cytosol] + Phosphatidylglycerol (dioctadec-11-enoyl, n-C18:1) [cytosol] => ADP [cytosol] + H+ [cytosol] + Phosphate [cytosol] + Phosphatidylglycerol (dioctadec-11-enoyl, n-C18:1) [periplasm] | several | - | WP_068498873.1 or WP_068500597.1 | -
PGP120abcpp: Phosphatidylglycerophosphate transport via ABC system (n-C12:0, periplasm) | ATP [cytosol] + H2O [cytosol] + Phosphatidylglycerophosphate (didodecanoyl, n-C12:0) [cytosol] => ADP [cytosol] + H+ [cytosol] + Phosphate [cytosol] + Phosphatidylglycerophosphate (didodecanoyl, n-C12:0) [periplasm] | several | - | WP_068498873.1 or WP_068500597.1 or WP_082910794.1 | -
PGP140abcpp: Phosphatidylglycerophosphate transport via ABC system (n-C14:0, periplasm) | ATP [cytosol] + H2O [cytosol] + Phosphatidylglycerophosphate (ditetradecanoyl, n-C14:0) [cytosol] => ADP [cytosol] + H+ [cytosol] + Phosphate [cytosol] + Phosphatidylglycerophosphate (ditetradecanoyl, n-C14:0) [periplasm] | several | - | WP_068498873.1 or WP_068500597.1 | -
PGP141abcpp: Phosphatidylglycerophosphate transport via ABC system (n-C14:1, periplasm) | ATP [cytosol] + H2O [cytosol] + Phosphatidylglycerophosphate (ditetradec-7-enoyl, n-C14:1) [cytosol] => ADP [cytosol] + H+ [cytosol] + Phosphate [cytosol] + Phosphatidylglycerophosphate (ditetradec-7-enoyl, n-C14:1) [periplasm] | several | - | WP_068498873.1 or WP_068500597.1 | -
PGP160abcpp: Phosphatidylglycerophosphate transport via ABC system (n-C16:0, periplasm) | ATP [cytosol] + H2O [cytosol] + Phosphatidylglycerophosphate (dihexadecanoyl, n-C16:0) [cytosol] => ADP [cytosol] + H+ [cytosol] + Phosphate [cytosol] + Phosphatidylglycerophosphate (dihexadecanoyl, n-C16:0) [periplasm] | several | - | WP_068498873.1 or WP_068500597.1 or WP_082910794.1 | -
PGP161abcpp: Phosphatidylglycerophosphate transport via ABC system (n-C16:1, periplasm) | ATP [cytosol] + H2O [cytosol] + Phosphatidylglycerophosphate (dihexadec-9-enoyl, n-C16:1) [cytosol] => ADP [cytosol] + H+ [cytosol] + Phosphate [cytosol] + Phosphatidylglycerophosphate (dihexadec-9-enoyl, n-C16:1) [periplasm] | several | - | WP_068498873.1 or WP_068500597.1 or WP_082910794.1 | -
PGP180abcpp: Phosphatidylglycerophosphate transport via ABC system (n-C18:0, periplasm) | ATP [cytosol] + H2O [cytosol] + Phosphatidylglycerophosphate (dioctadecanoyl, n-C18:0) [cytosol] => ADP [cytosol] + H+ [cytosol] + Phosphate [cytosol] + Phosphatidylglycerophosphate (dioctadecanoyl, n-C18:0) [periplasm] | several | - | WP_068498873.1 or WP_068500597.1 or WP_082910794.1 | -
PGP181abcpp: Phosphatidylglycerophosphate transport via ABC system (n-C18:1, periplasm) | ATP [cytosol] + H2O [cytosol] + Phosphatidylglycerophosphate (dioctadec-11-enoyl, n-C18:1) [cytosol] => ADP [cytosol] + H+ [cytosol] + Phosphate [cytosol] + Phosphatidylglycerophosphate (dioctadec-11-enoyl, n-C18:1) [periplasm] | several | - | WP_068498873.1 or WP_068500597.1 or WP_082910794.1 | -
PHEMEabcpp: Protoheme transport via ABC system (periplasm) | ATP [cytosol] + H2O [cytosol] + Protoheme [cytosol] => ADP [cytosol] + H+ [cytosol] + Phosphate [cytosol] + Protoheme [periplasm] | several | 3.6.3.41 | (WP_068500135.1 and WP_068500139.1 and WP_068501685.1) or (WP_068500671.1 and WP_068501532.1 and WP_068501534.1) | -
PPA_1pp: Inorganic diphosphatase (one proton translocation) (periplasm) | H2O [cytosol] + Diphosphate [cytosol] => 2 Phosphate [cytosol] + H+ [periplasm] | several | 3.6.1.1 | WP_068500191.1 | -
PPAt2pp: H+/Propionate symporter (periplasm) | H+ [periplasm] + Propionate (n-C3:0) [periplasm] => H+ [cytosol] + Propionate (n-C3:0) [cytosol] | several | - | WP_068501253.1 | -
PPAt4pp: Na+/Propionate symporter (periplasm) | Sodium [periplasm] + Propionate (n-C3:0) [periplasm] => Sodium [cytosol] + Propionate (n-C3:0) [cytosol] | several | - | WP_068501253.1 | -
PPPNt2rpp: 3-phenylpropionate transport via proton symport, reversible (periplasm) | H+ [periplasm] + Phenylpropanoate [periplasm] <=> H+ [cytosol] + Phenylpropanoate [cytosol] | several | - | WP_068503039.1 | -
PROabcpp: L-proline transport via ABC system (periplasm) | ATP [cytosol] + H2O [cytosol] + L-Proline [periplasm] => ADP [cytosol] + H+ [cytosol] + Phosphate [cytosol] + L-Proline [cytosol] | several | - | WP_068502464.1 and WP_068502467.1 and WP_068502553.1 and WP_082910979.1 | -
PTRCabcpp: Putrescine transport via ABC system (periplasm) | ATP [cytosol] + H2O [cytosol] + Putrescine [periplasm] => ADP [cytosol] + H+ [cytosol] + Phosphate [cytosol] + Putrescine [cytosol] | several | 3.6.3.31 | (WP_068496350.1 and WP_068496355.1 and WP_068496357.1 and WP_082910579.1) or (WP_068496355.1 and WP_068496357.1 and WP_068504497.1 and WP_082910579.1) | -
PYRt2rpp: Pyruvate reversible transport via proton symport (periplasm) | H+ [periplasm] + Pyruvate [periplasm] <=> H+ [cytosol] + Pyruvate [cytosol] | several | - | WP_068501253.1 | -
PYRt4pp: Pyruvate transport via sodium symport | Sodium [periplasm] + Pyruvate [periplasm] => Sodium [cytosol] + Pyruvate [cytosol] | several | - | WP_068501253.1 | -
SALCHS4abcpp: Salmochelin S4 transport via ABC system periplasm | ATP [cytosol] + H2O [cytosol] + Salmochelin-S4 [cytosol] => ADP [cytosol] + H+ [cytosol] + Phosphate [cytosol] + Salmochelin-S4 [periplasm] | several | - | WP_082910794.1 | -
TARTRDtpp: D Tartrate facilitated transport periplasm | D-tartrate [periplasm] <=> D-tartrate [cytosol] | several | - | - | -
UHBZ1t_pp: UHBZ1t LPAREN pp RPAREN | H+ [periplasm] + 4-Hydroxybenzoate [periplasm] <=> 4-Hydroxybenzoate [cytosol] + H+ [cytosol] | several | - | - | -
VALabcpp: L-valine transport via ABC system (periplasm) | ATP [cytosol] + H2O [cytosol] + L-Valine [periplasm] => ADP [cytosol] + H+ [cytosol] + Phosphate [cytosol] + L-Valine [cytosol] | several | - | (WP_068502464.1 and WP_068502467.1 and WP_068502553.1 and WP_082910979.1) or (WP_068497155.1 and WP_068499878.1 and WP_068499883.1 and WP_068499887.1 and WP_068499891.1) or (WP_068502970.1 and WP_068502973.1 and WP_068502974.1 and WP_068502977.1 and WP_068503256.1) | -
ASO4rt2rpp: Arsenate reversible transport via symport (periplasm) | H+ [periplasm] + Arsenate [periplasm] <=> Arsenate [cytosol] + H+ [cytosol] | several | - | WP_068502090.1 | -
ASO4t4pp: Arsenate transporter via sodium antiport (periplasm) | Arsenate [cytosol] + Sodium [periplasm] => Sodium [cytosol] + Arsenate [periplasm] | several | - | WP_068504727.1 | -
CYSabcpp: L-cysteine uptake via ABC system (periplasm) | ATP [cytosol] + H2O [cytosol] + L-Cysteine [periplasm] => ADP [cytosol] + L-Cysteine [cytosol] + H+ [cytosol] + Phosphate [cytosol] | several | 3.6.3.21 | - | -
CYStpp: L-cysteine export via facilitated transport | L-Cysteine [cytosol] => L-Cysteine [periplasm] | several | - | WP_068496309.1 or WP_068499268.1 | -
DARBt2rpp: D-arabinose transport via proton symport (periplasm) | H+ [periplasm] + D Arabinose [periplasm] => H+ [cytosol] + D Arabinose [cytosol] | several | - | - | -
DARBt3ipp: D-arabinose transport via proton antiport (periplasm) | H+ [periplasm] + D Arabinose [cytosol] => H+ [cytosol] + D Arabinose [periplasm] | several | - | - | -
INDOLEt2pp: Indole transport via proton symport, irreversible (periplasm) | H+ [cytosol] + Indole [cytosol] => H+ [periplasm] + Indole [periplasm] | several | - | WP_068499305.1 or WP_068502068.1 or (WP_068502068.1 and WP_068502070.1) or (WP_068498363.1 and WP_068502068.1 and WP_068502070.1) | -
INDOLEt2rpp: Indole transport via proton symport, reversible (periplasm) | H+ [periplasm] + Indole [periplasm] <=> H+ [cytosol] + Indole [cytosol] | several | - | - | -